Malonyl-CoA biosynthesis in Nitratireductor pacificus pht-3B

Class: Lipid metabolism. Proteins placed by automatic annotation (unreviewed entries).

Sub-pathway: malonyl-CoA from acetyl-CoA
Step 1 of 1: biotin carboxylase (EC 6.3.4.14). Genes: NA2_18610 (K2LHT0)
  N(6)-biotinyl-L-lysyl-[protein] + hydrogencarbonate + ATP = N(6)-carboxybiotinyl-L-lysyl-[protein] + ADP + phosphate + H(+) [RHEA:13501]
Step 1 of 1: acetyl-CoA carboxytransferase (EC 2.1.3.15). Genes: accD (NA2_08951, K2MAR0), accA (NA2_19231, K2MYY4)
  N(6)-carboxybiotinyl-L-lysyl-[protein] + acetyl-CoA = N(6)-biotinyl-L-lysyl-[protein] + malonyl-CoA [RHEA:54728]
